L-histidine biosynthesis in Tenacibaculum aiptasiae

Class: Amino-acid biosynthesis. Proteins placed by automatic annotation (unreviewed entries).

Sub-pathway: L-histidine from 5-phospho-alpha-D-ribose 1-diphosphate
Step 1 of 9: ATP phosphoribosyltransferase (EC 2.4.2.17). Genes: hisG (F7018_06385, A0A7J5AQP6)
  1-(5-phospho-beta-D-ribosyl)-ATP + diphosphate = 5-phospho-alpha-D-ribose 1-diphosphate + ATP [RHEA:18473]
Step 3 of 9: phosphoribosyl-AMP cyclohydrolase (EC 3.5.4.19); phosphoribosyl-ATP diphosphatase (EC 3.6.1.31). Genes: hisI (F7018_06350, A0A7J5AQM6)
  1-(5-phospho-beta-D-ribosyl)-5'-AMP + H2O = 1-(5-phospho-beta-D-ribosyl)-5-[(5-phospho-beta-D-ribosylamino)methylideneamino]imidazole-4-carboxamide [RHEA:20049]
  1-(5-phospho-beta-D-ribosyl)-ATP + H2O = 1-(5-phospho-beta-D-ribosyl)-5'-AMP + diphosphate + H(+) [RHEA:22828]
Step 4 of 9: 1-(5-phosphoribosyl)-5-[(5-phosphoribosylamino)methylideneamino]imidazole-4-carboxamide isomerase (EC 5.3.1.16). Genes: hisA (F7018_06360, A0A7J5AQP0)
  1-(5-phospho-beta-D-ribosyl)-5-[(5-phospho-beta-D-ribosylamino)methylideneamino]imidazole-4-carboxamide = 5-[(5-phospho-1-deoxy-D-ribulos-1-ylimino)methylamino]-1-(5-phospho-beta-D-ribosyl)imidazole-4-carboxamide [RHEA:15469]
Step 5 of 9: imidazole glycerol-phosphate synthase (EC 4.3.2.10). Genes: hisF (F7018_06355, A0A7J5AQQ4)
  5-[(5-phospho-1-deoxy-D-ribulos-1-ylimino)methylamino]-1-(5-phospho-beta-D-ribosyl)imidazole-4-carboxamide + L-glutamine = D-erythro-1-(imidazol-4-yl)glycerol 3-phosphate + 5-amino-1-(5-phospho-beta-D-ribosyl)imidazole-4-carboxamide + L-glutamate + H(+) [RHEA:24793]
Step 5 of 9: imidazole glycerol-phosphate synthase (EC 4.3.2.10); glutaminase (EC 3.5.1.2). Genes: hisH (F7018_06365, A0A7J5AQX1)
  5-[(5-phospho-1-deoxy-D-ribulos-1-ylimino)methylamino]-1-(5-phospho-beta-D-ribosyl)imidazole-4-carboxamide + L-glutamine = D-erythro-1-(imidazol-4-yl)glycerol 3-phosphate + 5-amino-1-(5-phospho-beta-D-ribosyl)imidazole-4-carboxamide + L-glutamate + H(+) [RHEA:24793]
  L-glutamine + H2O = L-glutamate + NH4(+) [RHEA:15889]
Step 6 of 9: imidazoleglycerol-phosphate dehydratase (EC 4.2.1.19); histidinol-phosphatase (EC 3.1.3.15). Genes: hisB (F7018_06370, A0A7J5ASJ5)
  D-erythro-1-(imidazol-4-yl)glycerol 3-phosphate = 3-(imidazol-4-yl)-2-oxopropyl phosphate + H2O [RHEA:11040]
  L-histidinol phosphate + H2O = L-histidinol + phosphate [RHEA:14465]
Step 7 of 9: histidinol-phosphate transaminase (EC 2.6.1.9). Genes: hisC (F7018_06375, A0A7J5AR70)
  L-histidinol phosphate + 2-oxoglutarate = 3-(imidazol-4-yl)-2-oxopropyl phosphate + L-glutamate [RHEA:23744]
Step 9 of 9: histidinol dehydrogenase (EC 1.1.1.23). Genes: hisD (F7018_06380, A0A7J5AQN4)
  L-histidinol + 2 NAD(+) + H2O = L-histidine + 2 NADH + 3 H(+) [RHEA:20641]
